Vitamin B6 metabolism - Jonesia denitrificans
KEGG pathway jde00750
Organism: Jonesia denitrificans (Prokaryotes > Bacteria > Actinomycetota > Jonesia)
Derived from the reference map by orthology, which does not show that the pathway is active here.
Class: Metabolism > Metabolism of cofactors and vitamins

Reactions
* 2-Oxo-3-hydroxy-4-phosphobutanoate <=> O-Phospho-4-hydroxy-L-threonine. O-Phospho-4-hydroxy-L-threonine + 2-Oxoglutarate <=> 2-Oxo-3-hydroxy-4-phosphobutanoate + L-Glutamate (R05085, EC 2.6.1.52). Catalysed by phosphoserine aminotransferase: Jden_1990.
* D-Ribose 5-phosphate + D-Glyceraldehyde 3-phosphate + L-Glutamine => Pyridoxal phosphate. D-Ribose 5-phosphate + D-Glyceraldehyde 3-phosphate + L-Glutamine <=> Pyridoxal phosphate + L-Glutamate + 3 H2O + Orthophosphate (R10089, EC 4.3.3.6). Catalysed by pyridoxal 5'-phosphate synthase pdxS subunit: Jden_1600; pyridoxal 5'-phosphate synthase pdxT subunit: Jden_1601.
* O-Phospho-4-hydroxy-L-threonine => 4-Hydroxy-L-threonine. O-Phospho-4-hydroxy-L-threonine + H2O <=> 4-Hydroxy-L-threonine + Orthophosphate (R05086, EC 4.2.3.1). Catalysed by threonine synthase: Jden_1789.
* Pyridoxal => Pyridoxal phosphate. ATP + Pyridoxal <=> ADP + Pyridoxal phosphate (R00174, EC 2.7.1.35). Catalysed by pyridoxine kinase: Jden_0186.
* Pyridoxine => Pyridoxine phosphate. ATP + Pyridoxine <=> ADP + Pyridoxine phosphate (R01909, EC 2.7.1.35). Catalysed by pyridoxine kinase: Jden_0186.
* Pyridoxamine => Pyridoxamine phosphate. ATP + Pyridoxamine <=> ADP + Pyridoxamine phosphate (R02493, EC 2.7.1.35). Catalysed by pyridoxine kinase: Jden_0186.

Modules complete in this genome
* Pyridoxal phosphate biosynthesis, R5P + glyceraldehyde-3P + glutamine => pyridoxal-P (M00916)
